EMBL GEMs Yaniella halotolerans DSM 15476: Galactose metabolism
Organism: Yaniella halotolerans DSM 15476
3 reactions.
The model file names no subsystems; reactions are grouped by the subsystem or pathway that their identifiers have in BiGG, VMH, KEGG or MetaCyc, so a group may be only a fragment of its pathway.

1. Galactose 1 phosphate uridylyltransferase (GALT), EC 2.7.7.64
   Alpha-D-Galactose 1-phosphate + H+ + UTP ⇌ Diphosphate + UDPgalactose  (cytosol)

2. Beta-glucuronidase (tryptophanyl) (GLCAASE3)
   H2O + Tryptophanyl-beta-D-glucuronide → D-Glucuronate + H+ + L-Tryptophan  (cytosol)

3. Glucuronosyltransferase (tryptophanyl) (GLCURT)
   L-Tryptophan + UDP-D-glucuronate ⇌ UDP + Tryptophanyl-beta-D-glucuronide  (cytosol)